Irs1
Organism: Mus musculus (translated from human by orthology)
Identifier: Q543V3

Regulation collected from pathway and interaction resources:
- Ins1 (Insulin-1) activates Irs1 [REACH, Sparser, Wang; PMID 11160134, 11684411, 12110133, 12409308, 16150913, 16516141, 17095576, 17579213, 17971302, 18443205, 18534819, 19171749, 19357636, 19369869, 19542202, 19561084, 19752148, 19808019, 19879250, 19945406, 20074531, 20150288, 20452774, 20601126, 20946888, 21518983, 21615207, 21677282, 21756814, 21850561, 22012292, 22095690, 22198320, 22266116, 22418434, 22516431, 22698915, 22728334, 22832498, 23115649, 23174405, 23431498, 23565163, 23695665, 23815272, 23891856, 23983791, 24036112, 24159000, 24763529, 25309812, 25352752, 25381390, 25383313, 25472611, 25760026, 25813876, 25978724, 26172834, 26474286, 26801556, 26866272, 26997483, 27695421, 27819676, 28505155, 28529499, 28955049, 29069585, 29311680, 29339400, 29496905, 29712510, 30092354, 30223017, 30678506, 30843740, 30863203, 31680948, 32888406, 33062046, 33271332, 33349852, 33613155, 34157350, 34684891]
- Ins2 (Insulin-2) activates Irs1 [REACH, Sparser, Wang; PMID 11160134, 11684411, 12110133, 12409308, 16150913, 16516141, 17095576, 17579213, 17971302, 18443205, 18534819, 19171749, 19357636, 19369869, 19542202, 19561084, 19752148, 19808019, 19879250, 19945406, 20074531, 20150288, 20452774, 20601126, 20946888, 21518983, 21615207, 21677282, 21756814, 21850561, 22012292, 22095690, 22198320, 22266116, 22418434, 22516431, 22698915, 22728334, 22832498, 23115649, 23174405, 23431498, 23565163, 23695665, 23815272, 23891856, 23983791, 24036112, 24159000, 24763529, 25309812, 25352752, 25381390, 25383313, 25472611, 25760026, 25813876, 25978724, 26172834, 26474286, 26801556, 26866272, 26997483, 27695421, 27819676, 28505155, 28529499, 28955049, 29069585, 29311680, 29339400, 29496905, 29712510, 30092354, 30223017, 30678506, 30843740, 30863203, 31680948, 32888406, 33062046, 33271332, 33349852, 33613155, 34157350, 34684891]
- Rps6kb1 (Ribosomal protein S6 kinase beta-1) inhibits (majority of sources) or activates Irs1 [HINT, HPRD, KEGG, NCI-PID, PhosphoSite, REACH, RLIMS-P, SIGNOR, Sparser, Wang, dbPTM, iPTMnet, phosphoELM; PMID 18498745, 23045529, 12006582, 15199052, 16129690, 26666849, 34013180, 11287630, 15249583, 15306821, 15533996, 16914728, 16953237, 17709744, 18949383, 18952604, 19121779, 20074531, 20932932, 21283818, 22523661, 23006971, 23565163, 23898460, 23958494, 24068326, 24815187, 24931005, 25379019, 25472611, 25813876, 26474286, 26926384, 27826244, 27889207, 27898058, 28342808, 29496905, 29738527, 30011848, 30296358, 30606258, 32998286, 33038072, 33574765, 9312143, 15364919, 17081983, 18220336, 19369195]
- Insr (Insulin receptor) activates Irs1 [Adhesome, BioGRID, CA1, Cui2007, DIP, ELM, HINT, HPRD, IntAct, KEGG, Kinexus, LMPID, Li2012, Lit-BM-17, NetworKIN, PhosphoPoint, PhosphoSite, REACH, RLIMS-P, SIGNOR, SPIKE, SignaLink3, Sparser, Wang, dbPTM, iPTMnet, phosphoELM; PMID 10592173, 11606564, 12446583, 1385403, 16582879, 2159922, 7499194, 7935368, 8626379, 8662806, 10455177, 17167487, 7537849, 8626723, 10026153, 11781100, 15629149, 18767165, 28345670, 11416002, 11572799, 12220227, 16020478, 17570479, 7504175, 8530377, 10655627, 17575262, 19823764, 25472611, 28328746, 7651388, 15870194, 17145710, 12101187, 18988627, 23331499, 18083107, 19534553]
- Tnf (Tumor necrosis factor) activates Irs1 [REACH, RLIMS-P, Sparser, Wang; PMID 11080610, 11160134, 11684411, 12110133, 12409308, 12714600, 18187553, 19121314, 19808894, 21478880, 21850156, 22012292, 22266116, 22328823, 22823902, 22869320, 23437347, 23592917, 24966659, 25352752, 25355439, 25620235, 25623542, 25645159, 25874611, 25888955, 26666849, 27448716, 28353649, 28542588, 29339083, 29425748, 29845385, 30381640, 34069933]
- Igf1r activates Irs1 [ACSN, CA1, Cui2007, HINT, HPRD, HPRD-phos, KEGG, LMPID, Li2012, Lit-BM-17, NetworKIN, PhosphoPoint, PhosphoSite, REACH, RLIMS-P, SIGNOR, SignaLink3, Sparser, Wang, iPTMnet, phosphoELM; PMID 10826997, 12175651, 12444011, 12767520, 16931767, 19030972, 21540285, 8776723, 10026153, 11694888, 12220227, 15629149, 7541045, 7559507, 8530377, 8662806, 8895367, 11259577, 11572799, 17570479, 7504175, 7537849, 10082579, 17827393, 20670944, 25886138, 27856640, 15829723, 21798082, 11557037, 18988627, 21071413, 23331499]
- Mtor (Serine/threonine-protein kinase mTOR) inhibits Irs1 [BioGRID, HINT, HPRD, InnateDB, KEGG, Kinexus, PhosphoSite, REACH, RLIMS-P, SIGNOR, Sparser, iPTMnet; PMID 11287630, 15952059, 16354680, 30240640, 14769130, 12730242, 15565817, 17698034, 17875428, 18949383, 19561084, 20863384, 21282364, 22570710, 22966072, 23172960, 23816396, 24576065, 25973388, 26956053, 28923280, 29321774, 29496905, 33467535, 9335553]
- Mapk8 inhibits (majority of sources) or activates Irs1 [Adhesome, BEL-Large-Corpus, ELM, HINT, HPRD, HPRD-phos, KEGG, Kinexus, Lit-BM-17, PhosphoNetworks, PhosphoPoint, PhosphoSite, REACH, RLIMS-P, SIGNOR, SPIKE, Sparser, iPTMnet, phosphoELM; PMID 10592173, 10722755, 11606564, 16055440, 26538579, 12351658, 12417588, 15199052, 15613682, 12409308, 12510059, 14579029, 15001544, 15212693, 18036196, 18728222, 23929732, 25623542, 26882989, 28939056, 29207597, 15314024]
- Mapk1 (Mitogen-activated protein kinase 1) inhibits Irs1 [Adhesome, HPRD, HPRD-phos, Kinexus, PhosphoPoint, PhosphoSite, RLIMS-P, SIGNOR, iPTMnet, phosphoELM; PMID 16131083, 19651622, 14769130, 15001544, 15576463, 15613682, 16099428, 16123357, 17081983, 8626671, 16020478, 16914728, 17360977, 18949383, 20594869, 21850561, 27014871, 30401435, 12510059, 17242212, 22289259]
- Ikbkb inhibits Irs1 [HPRD, HPRD-phos, InnateDB, KEGG, Kinexus, PhosphoPoint, PhosphoSite, REACH, SIGNOR, Sparser, Wang, iPTMnet, phosphoELM; PMID 10722755, 11606564, 12351658, 18077418, 19651622, 14583092, 15199052, 15613682, 16099428, 16129690, 18443205, 19569009, 20953398, 23050932, 24337154, 25472611, 25760026, 29767231]
- Grb2 (Growth factor receptor-bound protein 2) activates Irs1 [Adhesome, DIP, ELM, HINT, HPRD, LMPID, NetPath, SPIKE, Wang; PMID 10592173, 11259577, 12173038, 12679424, 7486683, 8114695, 8196603, 8265614, 8491186, 8536716, 21706016, 8388384, 7488107, 8810325, 10358772, 11788580, 7862167]
- Prkcd (Protein kinase C delta type) inhibits (majority of sources) or activates Irs1 [BEL-Large-Corpus, BioGRID, HPRD, KEGG, Kinexus, PhosphoNetworks, PhosphoPoint, PhosphoSite, REACH, RLIMS-P, SIGNOR, Sparser, Wang, iPTMnet, phosphoELM; PMID 15516986, 12031982, 15364919, 12351658, 14583092, 15199052, 16099428, 16129690, 16131083, 17081983, 15069075, 15143153, 15212693, 16611834, 16970908, 23328071]
- Met acts on Irs1 [PhosphoSite; PMID 11416002, 12525499, 14556646, 15001544, 15044323, 17242212, 17517892, 20101208, 20135346, 22081023, 33991522, 34265306, 34551282, 7935386]
- Prkcq (Protein kinase C theta type) inhibits (majority of sources) or activates Irs1 [HPRD, HPRD-phos, Kinexus, PhosphoNetworks, PhosphoPoint, PhosphoSite, REACH, SIGNOR, Sparser, Wang, iPTMnet, phosphoELM; PMID 15364919, 17081983, 17709744, 26956053, 18974244, 21498783, 22046423, 22360800, 22385956, 23352416, 25334061, 25381390, 26052434, 26153463]
- Igf1 (Insulin-like growth factor 1) inhibits Irs1 [REACH, RLIMS-P, SPIKE, Sparser, Wang; PMID 11160134, 15589136, 15952059, 19762915, 22362362, 22941977, 25886138, 26474286, 26956053, 28545881, 18762365]
- Jak1 activates Irs1 [BioGRID, HINT, HPRD, HPRD-phos, InnateDB, NetPath, PhosphoPoint, PhosphoSite, SIGNOR, SPIKE, Wang, iPTMnet, phosphoELM; PMID 7499365, 11162588, 9233603, 9492017, 12220227, 15001544, 15592455, 9305869, 11591769, 7544789, 8756628]
- Pik3ca (Phosphatidylinositol 4,5-bisphosphate 3-kinase catalytic subunit alpha isoform) activates Irs1 [Adhesome, Cui2007, HINT, IntAct, SPIKE; PMID 10592173, 11313948, 1380456, 1381348, 16150444, 16354680, 23643389, 9374521, 9624169, 34591612, 34591642]
- Ptpn11 (Tyrosine-protein phosphatase non-receptor type 11) inhibits Irs1 [Adhesome, BioGRID, DEPOD, HINT, HPRD, Lit-BM-17, NetPath, SIGNOR, SPIKE, Wang; PMID 10660596, 11781100, 7513703, 7935386, 8505282, 9303488, 9756938, 9535915, 7515062, 36114179, 11788580]
- Mapk3 (Mitogen-activated protein kinase 3) inhibits Irs1 [BEL-Large-Corpus, HPRD, Kinexus, PhosphoNetworks, PhosphoSite, SIGNOR, iPTMnet, phosphoELM; PMID 14769130, 15001544, 15613682, 16131083, 8626671, 9335553, 12510059, 15212693]
- Prkcz (Protein kinase C zeta type) inhibits (majority of sources) or activates Irs1 [BEL-Large-Corpus, HPRD, KEGG, Kinexus, PhosphoNetworks, PhosphoPoint, PhosphoSite, SIGNOR, Wang, iPTMnet, phosphoELM; PMID 11063744, 14583092, 15516986, 16129678, 16611834, 15069075, 15212693, 17360977]
- Ptpn1 (Tyrosine-protein phosphatase non-receptor type 1) activates (majority of sources) or inhibits Irs1 [Adhesome, BioGRID, DEPOD, DOMINO, HINT, HPRD, KEGG, SIGNOR, SPIKE, SignaLink3, Wang; PMID 10592173, 10660596, 10751417, 11579209, 18988627, 21071413, 23331499]
- Ptprf (Receptor-type tyrosine-protein phosphatase F) activates (majority of sources) or inhibits Irs1 [Adhesome, HPRD, KEGG, REACH, SignaLink3, Wang; PMID 10592173, 10660596, 8732688, 15588985, 22899729, 18988627, 23331499]
- Sik2 inhibits (majority of sources) or activates Irs1 [HPRD, HPRD-phos, Kinexus, PhosphoPoint, PhosphoSite, REACH, RLIMS-P, SIGNOR, Sparser, Wang, dbPTM, iPTMnet, phosphoELM; PMID 12624099, 12006586, 15134808, 22207502, 22869320, 22970990, 24841198]
- Prkca inhibits (majority of sources) or activates Irs1 [Adhesome, CA1, Cui2007, KEGG, Kinexus, NetworKIN, REACH, SIGNOR, Wang, iPTMnet; PMID 15069075, 15364919, 16574739, 15516986, 17570479, 22869320]
- Crp (C-reactive protein) activates Irs1 [REACH, Sparser, Wang; PMID 17095576, 17279354, 19369869, 20691575, 23841752]
- Il4r (Interleukin-4 receptor subunit alpha) activates Irs1 [ELM, HINT, HPRD, LMPID, NetPath, SIGNOR, SPIKE, Wang; PMID 8599766, 9697832, 7537849, 8124718, 12704343]
- Jak2 (Tyrosine-protein kinase JAK2) activates Irs1 [BioGRID, HINT, HPRD, KEGG, NetPath, PhosphoPoint, REACH, Sparser, Wang; PMID 11208867, 12960006, 9492017, 15316008, 16611834]
- Mapk9 (Mitogen-activated protein kinase 9) inhibits Irs1 [HPRD, PhosphoPoint, RLIMS-P, SIGNOR, Sparser, Wang, iPTMnet; PMID 12417588, 11160134, 14579029, 23050932, 9335553]
- Trim72 (Tripartite motif-containing protein 72) inhibits Irs1 [HINT, SIGNOR; PMID 27810898, 29884820, 32055715, 36337049, 23965929]
- Eif2ak2 (Interferon-induced, double-stranded RNA-activated protein kinase) inhibits Irs1 [KEGG, REACH, RLIMS-P, SIGNOR, Sparser; PMID 20144759, 20685959, 28779021, 30071259]
- Fyn (Tyrosine-protein kinase Fyn) acts on Irs1 [Adhesome, HPRD, Kinexus, NetPath, NetworKIN, PhosphoPoint, iPTMnet; PMID 8631859, 11259577, 17570479, 19888448]
- Rps6ka1 inhibits Irs1 [HPRD, PhosphoSite, SIGNOR, phosphoELM; PMID 15364919, 17081983, 17709744, 21798082]
- Egfr (Epidermal growth factor receptor) acts on Irs1 [DOMINO, PhosphoPoint, REACH, SPIKE, Sparser; PMID 16273093, 19879250, 20670944]
- Fbxw8 (F-box/WD repeat-containing protein 8) inhibits Irs1 [HINT, SIGNOR; PMID 18498745, 23045529, 23142081]
- Gsk3b (Glycogen synthase kinase-3 beta) inhibits Irs1 [NetworKIN, SIGNOR, Sparser; PMID 17570479, 28034760, 20466847]
- Jak3 activates Irs1 [HPRD, InnateDB, NetPath, PhosphoPoint, SPIKE, Wang; PMID 7499365, 9233603, 7544789]
- Rock2 acts on Irs1 [iPTMnet, phosphoELM; PMID 11287630, 15994203, 16098829]
- Socs1 (Suppressor of cytokine signaling 1) inhibits Irs1 [BioGRID, HINT, HPRD, Wang; PMID 17276034, 11208867, 12228220]
- Socs3 (Suppressor of cytokine signaling 3) inhibits Irs1 [HPRD, KEGG, REACH, SIGNOR, Wang; PMID 12228220, 25888955, 23115649]
- Ywhah (14-3-3 protein eta) inhibits Irs1 [CA1, Cui2007, HINT, Wang; PMID 9312143, 33961781, 36931259]
- Abl1 (Tyrosine-protein kinase ABL1) activates Irs1 [SPIKE; PMID 12560071, 20841568]
- Akt1 (RAC-alpha serine/threonine-protein kinase) activates Irs1 [Adhesome, BioGRID, HPRD, NetworKIN, PhosphoPoint, PhosphoSite, Wang, iPTMnet, phosphoELM; PMID 10497255, 17570479]
- Alk (ALK tyrosine kinase receptor) acts on Irs1 [HPRD, PhosphoPoint, SPIKE; PMID 9174053, 17145710]
- App (Amyloid-beta precursor protein) acts on Irs1 [InnateDB, Sparser; PMID 21832049, 31237881]
- Chuk inhibits Irs1 [HPRD, InnateDB, KEGG, PhosphoPoint, PhosphoSite, REACH, Wang, phosphoELM; PMID 12351658, 27027448]
- Csnk2a1 (Casein kinase II subunit alpha) acts on Irs1 [HPRD, Kinexus, PhosphoPoint, PhosphoSite, SIGNOR, iPTMnet, phosphoELM; PMID 8349691, 15849359]
- Csnk2a2 (Casein kinase II subunit alpha') acts on Irs1 [HPRD, PhosphoPoint, PhosphoSite, phosphoELM; PMID 15849359, 8349691]
- Csnk2b (Casein kinase II subunit beta) acts on Irs1 [HPRD, PhosphoSite, SIGNOR, iPTMnet, phosphoELM; PMID 8349691, 15849359]
- Ltk (Leukocyte tyrosine kinase receptor) activates Irs1 [SIGNOR, SignaLink3; PMID 9223670, 23331499]
- Phip activates Irs1 [HPRD, SIGNOR; PMID 11018022, 12242307]
- Pin1 (Peptidyl-prolyl cis-trans isomerase NIMA-interacting 1) activates Irs1 [LMPID, SIGNOR; PMID 21454638, 23720771]
- Pin1rt1 activates Irs1 [LMPID, SIGNOR; PMID 21454638, 23720771]
- Plk1 (Serine/threonine-protein kinase PLK1) inhibits Irs1 [HPRD, Kinexus, PhosphoSite, SIGNOR, iPTMnet, phosphoELM; PMID 15849359, 8349691]
- Prkaa2 (5'-AMP-activated protein kinase catalytic subunit alpha-2) acts on Irs1 [REACH, dbPTM; PMID 22396207, 12624099]
- Prkaca (cAMP-dependent protein kinase catalytic subunit alpha) inhibits Irs1 [KEGG, Kinexus, SIGNOR, iPTMnet; PMID 12624099, 17360977]
- Prkcg (Protein kinase C gamma type) acts on Irs1 [HPRD, PhosphoPoint, PhosphoSite, iPTMnet, phosphoELM; PMID 15364919, 17081983]
- Pten (Phosphatidylinositol 3,4,5-trisphosphate 3-phosphatase and dual-specificity protein phosphatase PTEN) inhibits Irs1 [REACH, SIGNOR; PMID 25645159, 27432476]
- Ptk2 (Focal adhesion kinase 1) acts on Irs1 [Adhesome, CA1, Cui2007, HPRD, Lit-BM-17, PhosphoPoint, Wang; PMID 10082579, 9822703]
- Rock1 (Rho-associated protein kinase 1) acts on Irs1 [Adhesome, HPRD, PhosphoPoint, Sparser; PMID 11739394, 29496905]
- Rptor activates Irs1 [HPRD, REACH, Wang; PMID 16354680, 32230718]
- Sik1 (Serine/threonine-protein kinase SIK1) acts on Irs1 [HPRD, PhosphoPoint, PhosphoSite, phosphoELM; PMID 12006586, 12624099]
- Atr acts on Irs1 [HPRD, PhosphoSite, iPTMnet, phosphoELM; PMID 9312143]
- Bcr (Breakpoint cluster region protein) acts on Irs1 [HPRD, PhosphoPoint; PMID 12560071]
- Csf1r (Macrophage colony-stimulating factor 1 receptor) activates Irs1 [KEGG, NetworKIN; PMID 17570479]
- Csk (Tyrosine-protein kinase CSK) activates Irs1 [Adhesome, Wang; PMID 8756634]
- Csnk1a1 acts on Irs1 [Kinexus; PMID 15592455]
- Dyrk1a (Dual specificity tyrosine-phosphorylation-regulated kinase 1A) activates Irs1 [SIGNOR, Sparser; PMID 31723029]
- Erbb2 (Receptor tyrosine-protein kinase erbB-2) acts on Irs1 [DOMINO, PhosphoPoint, SPIKE; PMID 16273093]
- Fer (Tyrosine-protein kinase Fer) acts on Irs1 [HPRD, PhosphoPoint; PMID 11006284]
- Fes (Tyrosine-protein kinase Fes/Fps) activates Irs1 [HPRD, PhosphoPoint, SPIKE, Wang; PMID 10856136]
- Ghr activates Irs1 [Cui2007, HPRD, Wang; PMID 7782332]
- Gnb2 (Guanine nucleotide-binding protein G(I)/G(S)/G(T) subunit beta-2) activates Irs1 [CA1; PMID 7619809]
- Ikbke (Inhibitor of nuclear factor kappa-B kinase subunit epsilon) acts on Irs1 [HPRD, PhosphoSite, REACH, phosphoELM; PMID 24812431]
- Ikbkg (NF-kappa-B essential modulator) inhibits Irs1 [REACH, Wang; PMID 16754954]
- Map2k1 (Dual specificity mitogen-activated protein kinase kinase 1) inhibits Irs1 [SIGNOR, iPTMnet; PMID 11160134]
- Map2k7 (Dual specificity mitogen-activated protein kinase kinase 7) inhibits Irs1 [SIGNOR, iPTMnet; PMID 17360977]
- Ntrk1 (High affinity nerve growth factor receptor) activates Irs1 [CA1, Cui2007, HPRD, KEGG, PhosphoPoint, Wang; PMID 11147812]
- Ntrk2 (BDNF/NT-3 growth factors receptor) activates Irs1 [CA1, Cui2007, KEGG, Wang; PMID 9374521]
- Pdpk1 (3-phosphoinositide-dependent protein kinase 1) acts on Irs1 [Adhesome, HPRD, PhosphoPoint, REACH; PMID 15802620]
- Pim1 (Serine/threonine-protein kinase pim-1) acts on Irs1 [PhosphoSite, REACH, Sparser; PMID 26956053]
- Pim3 (Serine/threonine-protein kinase pim-3) acts on Irs1 [PhosphoSite, REACH; PMID 32576196]
- Pin4 (Peptidyl-prolyl cis-trans isomerase NIMA-interacting 4) activates Irs1 [SIGNOR; PMID 23720771]
- Prkab1 (5'-AMP-activated protein kinase subunit beta-1) activates Irs1 [Wang, dbPTM; PMID 12624099]
- Prkce (Protein kinase C epsilon type) activates Irs1 [REACH, Wang; PMID 22046423]
- Ptpn13 inhibits Irs1 [DEPOD, SIGNOR, Wang; PMID 17638892]
- Tbk1 (Serine/threonine-protein kinase TBK1) acts on Irs1 [HPRD, PhosphoSite, REACH, phosphoELM; PMID 24812431]
- Tyk2 acts on Irs1 [HPRD, PhosphoPoint; PMID 8550573]
- Signalling regulators without a cited paper, each inhibits Irs1: Akt1s1, Ptpn6 [Wang]; Arrb1 [Cui2007, Wang]; Eif2ak1, Kl, Ogt, Socs4 [KEGG]; Prkcb [KEGG, PhosphoSite, iPTMnet, phosphoELM]
- Signalling regulators without a cited paper, each activates Irs1: Fn1, Gh1, Il2, Il2ra, Il2rb, Il2rg, Itgav, Itgb3, Mlst8, Prkd1 [Wang]; Ntrk3 [KEGG]
- Signalling regulators without a cited paper, each acts on Irs1: Pim2, Prkaa1 [PhosphoSite]; Ret [Li2012, Wang]
- Ar (Androgen receptor) induces transcription of Irs1 [ExTRI, HTRIdb; PMID 18521741, 20610535]
- Ctnnb1 (Catenin beta-1) induces transcription of Irs1 [TFactS; PMID 12782598, 15592430]
- Foxp3 (Forkhead box protein P3) regulates transcription of Irs1 [HTRIdb; PMID 20554955]
- Pgr (Progesterone receptor) induces transcription of Irs1 [ExTRI, NTNU.Curated; PMID 14534541]
- Transcription factors without a cited paper, each regulates transcription of Irs1: Cebpa [PAZAR, RegNetwork, TRED, DoRothEA confidence A]
- Binding partners, no direction known: Irs1 [HINT, HPRD, NetPath; PMID 10411883, 8995282, 10358772, 11788580, 15316008, 15886225, 7499365, 7862167]; Nck2 [Adhesome, Wang; PMID 9843575]; Rbp1 [CA1, Cui2007, Wang; PMID 11313948]; Sos1 [NetPath, Wang; PMID 7862167]; Ubtf [BioGRID, HPRD; PMID 12554758, 17332342]; Ywhab [BioGRID, HINT, HPRD; PMID 9422753, 33961781]; Ywhae [DOMINO, HINT, HPRD, IntAct, LMPID, Lit-BM-17, SPIKE; PMID 9111084, 9312143, 36931259]; Ywhag [HINT, HPRD; PMID 15324660, 33961781, 36931259]; Ywhaz [HPRD, LMPID; PMID 9312143]